A KEGG organism pathway
Organism: Petrimonas sp. IBARAKI (Prokaryotes > Bacteria > Bacteroidota > Petrimonas)
Projected from a reference pathway through KEGG orthologs, so not all of it need apply to this organism.
Only part of this genome's gene assignments is listed here.

[Reaction sequence 1]
Step 1: L-Aspartate => Iminoaspartate. L-Aspartate + Oxygen <=> Iminoaspartate + Hydrogen peroxide (R00481, EC 1.4.3.16). Catalysed by L-aspartate oxidase: PEIBARAKI_4300.
Step 2: Iminoaspartate => Quinolinate. Quinolinate + 2 H2O + Orthophosphate <=> Iminoaspartate + Glycerone phosphate (R04292, EC 2.5.1.72). Catalysed by quinolinate synthase: PEIBARAKI_4029.
Step 3: Quinolinate => Nicotinate D-ribonucleotide. Nicotinate D-ribonucleotide + Diphosphate + CO2 <=> Quinolinate + 5-Phospho-alpha-D-ribose 1-diphosphate (R03348, EC 2.4.2.19). Catalysed by nicotinate-nucleotide pyrophosphorylase (carboxylating): PEIBARAKI_6790.
Step 4: Nicotinate D-ribonucleotide <=> Deamino-NAD+. ATP + Nicotinate D-ribonucleotide <=> Diphosphate + Deamino-NAD+ (R03005, EC 2.7.7.18). Catalysed by nicotinate-nucleotide adenylyltransferase: PEIBARAKI_5728.
Step 5: Deamino-NAD+ => NAD+. ATP + Deamino-NAD+ + L-Glutamine + H2O <=> AMP + Diphosphate + NAD+ + L-Glutamate (R00257, EC 6.3.5.1). Catalysed by NAD+ synthase (glutamine-hydrolysing): PEIBARAKI_6546.

[Further reactions]
- Nicotinate D-ribonucleotide <=> Nicotinate. Nicotinate D-ribonucleotide + Diphosphate + ADP + Orthophosphate <=> Nicotinate + 5-Phospho-alpha-D-ribose 1-diphosphate + ATP + H2O + H+ (R01724, EC 6.3.4.21). Catalysed by nicotinate phosphoribosyltransferase: PEIBARAKI_6164.
- Nicotinate D-ribonucleotide => Nicotinate D-ribonucleoside. Nicotinate D-ribonucleotide + H2O <=> Nicotinate D-ribonucleoside + Orthophosphate (R03346, EC 3.1.3.5). Catalysed by 5'-nucleotidase: PEIBARAKI_5743; 5'/3'-nucleotidase: PEIBARAKI_6698.
- Nicotinate D-ribonucleoside <=> Nicotinate. Nicotinate D-ribonucleoside + Orthophosphate <=> Nicotinate + alpha-D-Ribose 1-phosphate + H+ (R02295, EC 2.4.2.1). Catalysed by purine-nucleoside phosphorylase: PEIBARAKI_4856.
- Nicotinamide => Nicotinate. Nicotinamide + H2O <=> Nicotinate + Ammonia (R01268, EC 3.5.1.19). Catalysed by nicotinamidase/pyrazinamidase: PEIBARAKI_6583.
- Nicotinamide D-ribonucleotide <=> NAD+. ATP + Nicotinamide D-ribonucleotide <=> Diphosphate + NAD+ (R00137, EC 2.7.7.18). Catalysed by nicotinate-nucleotide adenylyltransferase: PEIBARAKI_5728.
- NAD+ => NADP+. ATP + NAD+ <=> ADP + NADP+ (R00104, EC 2.7.1.23). Catalysed by NAD+ kinase: PEIBARAKI_4869.
- NAD+ => Nicotinamide. NAD+ + Histone N6-acetyl-L-lysine + H2O <=> Nicotinamide + Histone-L-lysine + O-Acetyl-ADP-ribose + H+ (R10633, EC 2.3.1.286). Catalysed by NAD-dependent protein deacetylase/lipoamidase: PEIBARAKI_6415.
- NAD+ => Nicotinamide. NAD+ + Protein N6-acetyl-L-lysine + H2O <=> Nicotinamide + Protein lysine + O-Acetyl-ADP-ribose + H+ (R10634, EC 2.3.1.286). Catalysed by NAD-dependent protein deacetylase/lipoamidase: PEIBARAKI_6415.
- NAD+ <=> NADP+. NADPH + NAD+ + H+ <=> NADP+ + NADH + H+ (R13176, EC 7.1.1.1). Catalysed by proton-translocating NAD(P)+ transhydrogenase subunit alpha: PEIBARAKI_6035, PEIBARAKI_6036; proton-translocating NAD(P)+ transhydrogenase subunit beta: PEIBARAKI_6034.
- Nicotinamide D-ribonucleotide => Nicotinamide-beta-riboside. Nicotinamide D-ribonucleotide + H2O <=> Nicotinamide-beta-riboside + Orthophosphate (R02323, EC 3.1.3.5). Catalysed by 5'-nucleotidase: PEIBARAKI_5743; 5'/3'-nucleotidase: PEIBARAKI_6698.
- Nicotinamide-beta-riboside <=> Nicotinamide. Nicotinamide-beta-riboside + Orthophosphate <=> Nicotinamide + alpha-D-Ribose 1-phosphate (R02294, EC 2.4.2.1). Catalysed by purine-nucleoside phosphorylase: PEIBARAKI_4856.

Name of this pathway: Nicotinate and nicotinamide metabolism - Petrimonas sp. IBARAKI
KEGG pathway pet00760
Class: Metabolism > Metabolism of cofactors and vitamins

[Modules complete in this genome]
- NAD biosynthesis, aspartate => quinolinate => NAD (M00115)
